Path2Models BMID000000142730: Phenylalanine, tyrosine and tryptophan biosynthesis
Organism: Synergistetes bacterium SGP1
15 reactions and 6 genes.
The model assigns no subsystems; reactions are grouped by the KEGG pathway of their KEGG reaction, so a group may be only a fragment of its pathway. Arrows are two-way because the pipeline did not curate directions.

1. L-tyrosine:2-oxoglutarate aminotransferase, EC 2.6.1.1, 2.6.1.5, 2.6.1.57, 2.6.1.9
   2-oxoglutarate + L-tyrosine zwitterion <-> 3-(4-hydroxyphenyl)pyruvate + L-glutamate  (intracellular)
   Genes: SY1_20750
   KEGG R00734

2. Prephenate:NAD+ oxidoreductase(decarboxylating), EC 1.3.1.12, 1.3.1.43, 1.3.1.52
   prephenate + NAD(+) <-> NADH(2-) + CO(2) + 3-(4-hydroxyphenyl)pyruvate  (intracellular)
   Genes: SY1_14840
   KEGG R01728

3. Prephenate:NADP+ oxidoreductase(decarboxylating), EC 1.3.1.13, 1.3.1.43
   CO(2) + 3-(4-hydroxyphenyl)pyruvate + NADPH <-> NADP(+) + prephenate  (intracellular)
   Genes: SY1_14840
   KEGG R01730

4. Chorismate pyruvatemutase, EC 5.4.99.5
   chorismate(2-) <-> prephenate  (intracellular)
   Genes: SY1_14790
   KEGG R01715

5. prephenate hydro-lyase (decarboxylating; phenylpyruvate-forming), EC 1.3.1.12, 4.2.1.51, 4.2.1.91
   H(+) + prephenate <-> CO(2) + H2O + keto-phenylpyruvate  (intracellular)
   Genes: SY1_14790
   KEGG R01373

6. L-arogenate hydro-lyase (decarboxylating; L-phenylalanine-forming), EC 4.2.1.51, 4.2.1.91
   H(+) + L-arogenate(1-) <-> CO(2) + H2O + L-phenylalanine  (intracellular)
   Genes: SY1_14790
   KEGG R00691

7. L-Phenylalanine:2-oxoglutarate aminotransferase, EC 2.6.1.1, 2.6.1.24, 2.6.1.42, 2.6.1.5, 2.6.1.57, 2.6.1.58, 2.6.1.60, 2.6.1.7, 2.6.1.9
   2-oxoglutarate + L-phenylalanine <-> keto-phenylpyruvate + L-glutamate  (intracellular)
   Genes: SY1_20750
   KEGG R00694

8. L-phenylalanine:NAD+ oxidoreductase (deaminating), EC 1.4.1.20, 1.4.1.9
   H2O + NAD(+) + L-phenylalanine <-> H(+) + NADH(2-) + NH4(+) + keto-phenylpyruvate  (intracellular)
   Genes: SY1_20750
   KEGG R00688

9. L-Phenylalanine:oxygen oxidoreductase (deaminating), EC 1.4.3.2
   H2O + dioxygen + L-phenylalanine <-> NH4(+) + keto-phenylpyruvate + hydrogen peroxide  (intracellular)
   Genes: SY1_20750
   KEGG R00689

10. L-Tyrosine:oxygen oxidoreductase (deaminating), EC 1.4.3.2
   H(+) + H2O + dioxygen + L-tyrosine zwitterion <-> H(+) + NH4(+) + 3-(4-hydroxyphenyl)pyruvate + hydrogen peroxide  (intracellular)
   Genes: SY1_20750
   KEGG R00729

11. L-tyrosine:pyruvate aminotransferase, EC 2.6.1.58
   pyruvate + L-tyrosine zwitterion <-> 3-(4-hydroxyphenyl)pyruvate + L-alanine zwitterion  (intracellular)
   Genes: SY1_20750
   KEGG R09254

12. L-phenylalanine:pyruvate aminotransferase, EC 2.6.1.58
   pyruvate + L-phenylalanine <-> keto-phenylpyruvate + L-alanine zwitterion  (intracellular)
   Genes: SY1_20750
   KEGG R00692

13. Phosphoenolpyruvate:D-erythrose-4-phosphate C-(1-carboxyvinyl)transferase (phosphate hydrolysing, 2-carboxy-2-oxoethyl-forming), EC 2.5.1.54, 4.1.2.15
   H2O + D-erythrose 4-phosphate(2-) + phosphoenolpyruvate <-> 7-phospho-2-dehydro-3-deoxy-D-arabino-heptonate + phosphate  (intracellular)
   Genes: SY1_14850
   KEGG R01826

14. 5-O-(1-Carboxyvinyl)-3-phosphoshikimate phosphate-lyase (chorismate-forming), EC 4.2.3.5
   chorismate(2-) + phosphate <-> 5-O-(1-carboxylatovinyl)-3-phosphonatoshikimate  (intracellular)
   Genes: SY1_14800
   KEGG R01714

15. Phosphoenolpyruvate:3-phosphoshikimate 5-O-(1-carboxyvinyl)-transferase, EC 2.5.1.19
   3-phosphoshikimate + phosphoenolpyruvate <-> 5-O-(1-carboxylatovinyl)-3-phosphonatoshikimate + phosphate  (intracellular)
   Genes: SY1_14810
   KEGG R03460

Genes: SY1_20750, SY1_14850, SY1_14800, SY1_14790, SY1_14840, SY1_14810